A KEGG organism pathway
Organism: Flavobacterium flavipigmentatum (Prokaryotes > Bacteria > Bacteroidota > Flavobacterium)
Genes are placed on KEGG's reference pathway by orthology. The organism may not use every step.

## Reaction sequence 1
1. Phosphoenolpyruvate + CO2 => Oxaloacetate. Orthophosphate + Oxaloacetate <=> H2O + Phosphoenolpyruvate + CO2 (R00345, EC 4.1.1.31). Catalysed by phosphoenolpyruvate carboxylase: LNP22_14285.
2. Oxaloacetate => (S)-Malate. (S)-Malate + NAD+ <=> Oxaloacetate + NADH + H+ (R00342, EC 1.1.1.37). Catalysed by malate dehydrogenase: mdh (LNP22_10620).

## Reaction sequence 2 (genes listed for only part of it)
1. CO2 + D-Ribulose 1,5-bisphosphate => 3-Phospho-D-glycerate. Reaction R00024. No gene is listed for this step.
2. 3-Phospho-D-glycerate => 3-Phospho-D-glyceroyl phosphate. ATP + 3-Phospho-D-glycerate <=> ADP + 3-Phospho-D-glyceroyl phosphate (R01512, EC 2.7.2.3). Catalysed by phosphoglycerate kinase: LNP22_04995.
3. 3-Phospho-D-glyceroyl phosphate => D-Glyceraldehyde 3-phosphate. D-Glyceraldehyde 3-phosphate + Orthophosphate + NAD+ <=> 3-Phospho-D-glyceroyl phosphate + NADH + H+ (R01061, EC 1.2.1.12). Catalysed by glyceraldehyde 3-phosphate dehydrogenase (phosphorylating): LNP22_00085, gap (LNP22_01480), gap (LNP22_16420).
4. D-Glyceraldehyde 3-phosphate <=> Glycerone phosphate (R01015, EC 5.3.1.1). Catalysed by triosephosphate isomerase (TIM): tpiA (LNP22_12145).
5. D-Glyceraldehyde 3-phosphate + Glycerone phosphate => D-Fructose 1,6-bisphosphate. D-Fructose 1,6-bisphosphate <=> Glycerone phosphate + D-Glyceraldehyde 3-phosphate (R01068, EC 4.1.2.13). Catalysed by fructose-bisphosphate aldolase, class II: fbaA (LNP22_07145).
6. D-Fructose 1,6-bisphosphate => D-Fructose 6-phosphate. D-Fructose 1,6-bisphosphate + H2O <=> D-Fructose 6-phosphate + Orthophosphate (R00762, EC 3.1.3.11). Catalysed by fructose-1,6-bisphosphatase I: fbp (LNP22_03180).
7. D-Fructose 6-phosphate + D-Glyceraldehyde 3-phosphate <=> D-Erythrose 4-phosphate + D-Xylulose 5-phosphate (R01067, EC 2.2.1.1). Catalysed by transketolase: LNP22_00290, LNP22_00295.
8. D-Erythrose 4-phosphate + Glycerone phosphate => Sedoheptulose 1,7-bisphosphate. Sedoheptulose 1,7-bisphosphate <=> Glycerone phosphate + D-Erythrose 4-phosphate (R01829, EC 4.1.2.13). Catalysed by fructose-bisphosphate aldolase, class II: fbaA.
9. From the product of step 7: D-Erythrose 4-phosphate + D-Fructose 6-phosphate => Sedoheptulose 7-phosphate + D-Glyceraldehyde 3-phosphate. Sedoheptulose 7-phosphate + D-Glyceraldehyde 3-phosphate <=> D-Erythrose 4-phosphate + D-Fructose 6-phosphate (R08575, EC 2.2.1.2). Catalysed by transaldolase: fsa (LNP22_15915), fsa (LNP22_16295).
10. From the product of step 8: Sedoheptulose 1,7-bisphosphate => Sedoheptulose 7-phosphate. Reaction R01845. No gene is listed for this step.
11. Sedoheptulose 7-phosphate + D-Glyceraldehyde 3-phosphate <=> D-Ribose 5-phosphate + D-Xylulose 5-phosphate (R01641, EC 2.2.1.1). Catalysed by transketolase: LNP22_00290, LNP22_00295.
12. D-Ribose 5-phosphate <=> D-Ribulose 5-phosphate (R01056, EC 5.3.1.6). Catalysed by ribose 5-phosphate isomerase B: rpiB (LNP22_05180).
13. From the product of step 11: D-Xylulose 5-phosphate => D-Ribulose 5-phosphate. D-Ribulose 5-phosphate <=> D-Xylulose 5-phosphate (R01529, EC 5.1.3.1). Catalysed by ribulose-phosphate 3-epimerase: rpe (LNP22_07025).
14. D-Ribulose 5-phosphate => D-Ribulose 1,5-bisphosphate. Reaction R01523. No gene is listed for this step.

## Further reactions
  Oxaloacetate => Phosphoenolpyruvate. ATP + Oxaloacetate <=> ADP + Phosphoenolpyruvate + CO2 (R00341, EC 4.1.1.49). Catalysed by phosphoenolpyruvate carboxykinase (ATP): pckA (LNP22_06680).
  (S)-Malate <=> Pyruvate + CO2. (S)-Malate + NADP+ <=> Pyruvate + CO2 + NADPH + H+ (R00216, EC 1.1.1.40). Catalysed by malate dehydrogenase (oxaloacetate-decarboxylating)(NADP+): LNP22_07965.

Name of this pathway: Carbon fixation in photosynthetic organisms - Flavobacterium flavipigmentatum
KEGG pathway ffv00710
Class: Metabolism > Energy metabolism

## Modules complete in this genome
  CAM (Crassulacean acid metabolism), dark (M00168)
